Porphyrin metabolism - Sporomusa acidovorans
KEGG pathway sacv00860
Organism: Sporomusa acidovorans (Prokaryotes > Bacteria > other Bacillota > Sporomusa)
Genes are placed on KEGG's reference pathway by orthology. The organism may not use every step.
Only part of this genome's gene assignments is listed here.
Class: Metabolism > Metabolism of cofactors and vitamins

[Heme biosynthesis, archaea, siroheme => heme (module M00847, complete in this genome)]
(1) Siroheme => 12,18-Didecarboxysiroheme. Siroheme <=> 12,18-Didecarboxysiroheme + 2 CO2 (R12000, EC 4.1.1.111). Catalysed by siroheme decarboxylase: SPACI_018870.
(2) 12,18-Didecarboxysiroheme <=> Fe-coproporphyrin III (R12001). Catalysed by Fe-coproporphyrin III synthase: mftC_3 (SPACI_038420).
(3) Fe-coproporphyrin III => Heme. Fe-coproporphyrin III + 2 S-Adenosyl-L-methionine <=> Heme + 2 CO2 + 2 5'-Deoxyadenosine + 2 L-Methionine (R12002, EC 1.3.98.6). Catalysed by AdoMet-dependent heme synthase: mftC_2 (SPACI_038410), mftC_4 (SPACI_052460).

[Cobalamin biosynthesis, anaerobic, uroporphyrinogen III => sirohydrochlorin => cobyrinate a,c-diamide (module M00924, partly present)]
(1) Uroporphyrinogen III => Precorrin 2. 2 S-Adenosyl-L-methionine + Uroporphyrinogen III <=> 2 S-Adenosyl-L-homocysteine + Precorrin 2 (R03194, EC 2.1.1.107). Catalysed by uroporphyrinogen III methyltransferase / synthase: cysG (SPACI_051040).
(2) Precorrin 2 => Sirohydrochlorin. Precorrin 2 + NAD+ <=> Sirohydrochlorin + NADH + H+ (R03947, EC 1.3.1.76). Catalysed by precorrin-2 dehydrogenase: sirC (SPACI_051070).
(3) Sirohydrochlorin => Cobalt-sirohydrochlorin. Reaction R05807.
(4) Cobalt-sirohydrochlorin => Cobalt-factor III. Cobalt-sirohydrochlorin + S-Adenosyl-L-methionine <=> Cobalt-factor III + S-Adenosyl-L-homocysteine (R05808, EC 2.1.1.151). Catalysed by precorrin-2/cobalt-factor-2 C20-methyltransferase: cbiL (SPACI_053560).
(5) Cobalt-factor III => Cobalt-precorrin 4. S-Adenosyl-L-methionine + Cobalt-factor III + Reduced acceptor <=> S-Adenosyl-L-homocysteine + Cobalt-precorrin 4 + Acceptor (R11580, EC 2.1.1.272). Catalysed by precorrin-3B C17-methyltransferase / cobalt-factor III methyltransferase: cbiH (SPACI_020900).
(6) Cobalt-precorrin 4 => Cobalt-precorrin 5A. Cobalt-precorrin 4 + S-Adenosyl-L-methionine <=> Cobalt-precorrin 5A + S-Adenosyl-L-homocysteine (R05810, EC 2.1.1.271). Catalysed by precorrin-4/cobalt-precorrin-4 C11-methyltransferase: cbiF (SPACI_020880).
(7) Cobalt-precorrin 5A => Cobalt-precorrin 5B. Cobalt-precorrin 5A + H2O <=> Cobalt-precorrin 5B + Acetaldehyde (R07772, EC 3.7.1.12). Catalysed by cobalt-precorrin 5A hydrolase: cbiG (SPACI_020890).
(8) Cobalt-precorrin 5B => Cobalt-precorrin 6. Cobalt-precorrin 5B + S-Adenosyl-L-methionine <=> Cobalt-precorrin 6 + S-Adenosyl-L-homocysteine (R07773, EC 2.1.1.195). Catalysed by cobalt-precorrin-5B (C1)-methyltransferase: cbiD (SPACI_020850).
(9) Cobalt-precorrin 6 => Cobalt-dihydro-precorrin 6. Cobalt-precorrin 6 + NADH + H+ <=> Cobalt-dihydro-precorrin 6 + NAD+ (R05812, EC 1.3.1.106). Catalysed by precorrin-6A/cobalt-precorrin-6A reductase: cbiJ (SPACI_020910).
(10) Cobalt-dihydro-precorrin 6 => Cobalt-precorrin 7. Reaction R07774.
(11) Cobalt-precorrin 7 => Cobalt-precorrin 8. Cobalt-precorrin 7 + S-Adenosyl-L-methionine <=> Cobalt-precorrin 8 + S-Adenosyl-L-homocysteine (R07775, EC 2.1.1.289). Catalysed by cobalt-precorrin-7 (C5)-methyltransferase: cbiET (SPACI_020860).
(12) Cobalt-precorrin 8 <=> Cobyrinate (R05814, EC 5.4.99.60). Catalysed by precorrin-8X/cobalt-precorrin-8 methylmutase: cbiC (SPACI_020920).
(13) Cobyrinate => Cob(II)yrinate a,c diamide. Cobyrinate + 2 L-Glutamine + 2 ATP + 2 H2O <=> Cob(II)yrinate a,c diamide + 2 L-Glutamate + 2 ADP + 2 Orthophosphate (R05815, EC 6.3.5.11). Catalysed by cobyrinic acid a,c-diamide synthase: cbiA (SPACI_020930).

[Cobalamin biosynthesis, cobyrinate a,c-diamide => cobalamin (module M00122, partly present)]
(1) Cob(II)yrinate a,c diamide => Adenosyl cobyrinate a,c diamide. 2 ATP + 2 Cob(II)yrinate a,c diamide + [Reduced NADPH---hemoprotein reductase] <=> 2 Triphosphate + 2 Adenosyl cobyrinate a,c diamide + [Oxidized NADPH---hemoprotein reductase] (R12184, EC 2.5.1.17). Catalysed by cob(I)alamin adenosyltransferase: yvqK (SPACI_028190); cob(I)alamin adenosyltransferase: cobO_1 (SPACI_010390), cobO_2 (SPACI_016320), cobO_3 (SPACI_036850).
(2) Adenosyl cobyrinate a,c diamide => Adenosyl cobyrinate hexaamide. Adenosyl cobyrinate a,c diamide + 4 L-Glutamine + 4 ATP + 4 H2O <=> Adenosyl cobyrinate hexaamide + 4 L-Glutamate + 4 Orthophosphate + 4 ADP (R05225, EC 6.3.5.10). Catalysed by adenosylcobyric acid synthase: cobQ (SPACI_020950).
(3) Adenosyl cobyrinate hexaamide => Adenosyl cobinamide. ATP + Adenosyl cobyrinate hexaamide + (R)-1-Aminopropan-2-ol <=> ADP + Orthophosphate + Adenosyl cobinamide (R07302, EC 6.3.1.10). Catalysed by adenosylcobinamide-phosphate synthase: cobD_1 (SPACI_020960).
(4) Adenosyl cobinamide => Adenosyl cobinamide phosphate. Adenosyl cobinamide + ATP <=> Adenosyl cobinamide phosphate + ADP (R05221, EC 2.7.1.156). Catalysed by adenosylcobinamide kinase / adenosylcobinamide-phosphate guanylyltransferase: cobP (SPACI_020940). Alternatively: Adenosyl cobinamide + GTP <=> Adenosyl cobinamide phosphate + GDP (R06558, EC 2.7.1.156). Catalysed by adenosylcobinamide kinase / adenosylcobinamide-phosphate guanylyltransferase: cobP.
- Alternative to steps 3-4: Adenosyl cobyrinate hexaamide => Adenosyl cobinamide phosphate. Adenosyl cobyrinate hexaamide + D-1-Aminopropan-2-ol O-phosphate + ATP <=> Adenosyl cobinamide phosphate + ADP + Orthophosphate (R06529, EC 6.3.1.10). Catalysed by adenosylcobinamide-phosphate synthase: cobD_1.
(5) Adenosyl cobinamide phosphate => Adenosine-GDP-cobinamide. Adenosyl cobinamide phosphate + GTP <=> Adenosine-GDP-cobinamide + Diphosphate (R05222, EC 2.7.7.62). Catalysed by adenosylcobinamide kinase / adenosylcobinamide-phosphate guanylyltransferase: cobP.
(6) New starting compound: Dimethylbenzimidazole => N1-(5-Phospho-alpha-D-ribosyl)-5,6-dimethylbenzimidazole. Nicotinate D-ribonucleotide + Dimethylbenzimidazole <=> Nicotinate + N1-(5-Phospho-alpha-D-ribosyl)-5,6-dimethylbenzimidazole + H+ (R04148, EC 2.4.2.21). Catalysed by nicotinate-nucleotide--dimethylbenzimidazole phosphoribosyltransferase: cobT_1 (SPACI_012880), cobT_2 (SPACI_045920).
(7) N1-(5-Phospho-alpha-D-ribosyl)-5,6-dimethylbenzimidazole => alpha-Ribazole. Reaction R04594.
(8) Adenosine-GDP-cobinamide + alpha-Ribazole => Cobamide coenzyme. Cobamide coenzyme + GMP <=> Adenosine-GDP-cobinamide + alpha-Ribazole (R05223, EC 2.7.8.26). Catalysed by adenosylcobinamide-GDP ribazoletransferase: cobS (SPACI_020970).

[Cobalamin biosynthesis, aerobic, uroporphyrinogen III => precorrin 2 => cobyrinate a,c-diamide (module M00925, partly present)]
(1) Uroporphyrinogen III => Precorrin 2. Reaction R03194 (cysG), as in step 1 of module M00924.
(2) Precorrin 2 => Precorrin 3A. S-Adenosyl-L-methionine + Precorrin 2 <=> S-Adenosyl-L-homocysteine + Precorrin 3A + H+ (R03948, EC 2.1.1.130). Catalysed by precorrin-2/cobalt-factor-2 C20-methyltransferase: cbiL.
(3) Precorrin 3A => Precorrin 3B. Reaction R05217.
(4) Precorrin 3B => Precorrin 4. S-Adenosyl-L-methionine + Precorrin 3B <=> S-Adenosyl-L-homocysteine + Precorrin 4 (R05180, EC 2.1.1.131). Catalysed by precorrin-3B C17-methyltransferase / cobalt-factor III methyltransferase: cbiH.
(5) Precorrin 4 => Precorrin 5. S-Adenosyl-L-methionine + Precorrin 4 <=> S-Adenosyl-L-homocysteine + Precorrin 5 (R05181, EC 2.1.1.133). Catalysed by precorrin-4/cobalt-precorrin-4 C11-methyltransferase: cbiF.
(6) Precorrin 5 => Precorrin 6X. Reaction R05219.
(7) Precorrin 6X => Precorrin 6Y. Precorrin 6Y + NADP+ <=> Precorrin 6X + NADPH + H+ (R05150, EC 1.3.1.54). Catalysed by precorrin-6A/cobalt-precorrin-6A reductase: cbiJ.
(8) Precorrin 6Y => Precorrin 8X. Reaction R05149.
(9) Precorrin 8X <=> Hydrogenobyrinate (R05177, EC 5.4.99.61). Catalysed by precorrin-8X/cobalt-precorrin-8 methylmutase: cbiC.
(10) Hydrogenobyrinate => Hydrogenobyrinate a,c diamide. Hydrogenobyrinate + 2 L-Glutamine + 2 ATP + 2 H2O <=> Hydrogenobyrinate a,c diamide + 2 Orthophosphate + 2 L-Glutamate + 2 ADP (R05224, EC 6.3.5.9). Catalysed by cobyrinic acid a,c-diamide synthase: cbiA.
(11) Hydrogenobyrinate a,c diamide => Cob(II)yrinate a,c diamide. Hydrogenobyrinate a,c diamide + Cobalt ion + ATP + H2O <=> Cob(II)yrinate a,c diamide + Orthophosphate + ADP + H+ (R05227, EC 6.6.1.2). Catalysed by cobaltochelatase CobN: cobN_1 (SPACI_008650).

[Heme biosynthesis, plants and bacteria, glutamate => heme (module M00121, partly present)]
(1) L-Glutamate => L-Glutamyl-tRNA(Glu). tRNA(Glu) + L-Glutamate + ATP <=> L-Glutamyl-tRNA(Glu) + Diphosphate + AMP (R05578, EC 6.1.1.17). Catalysed by glutamyl-tRNA synthetase: gltX1 (SPACI_044150).
(2) L-Glutamyl-tRNA(Glu) => (S)-4-Amino-5-oxopentanoate. L-Glutamyl-tRNA(Glu) + NADPH + H+ <=> (S)-4-Amino-5-oxopentanoate + tRNA(Glu) + NADP+ (R04109, EC 1.2.1.70). Catalysed by glutamyl-tRNA reductase: hemA (SPACI_051060).
(3) (S)-4-Amino-5-oxopentanoate => 5-Aminolevulinate. 5-Aminolevulinate <=> (S)-4-Amino-5-oxopentanoate (R02272, EC 5.4.3.8). Catalysed by glutamate-1-semialdehyde 2,1-aminomutase: hemL (SPACI_051020).
(4) 5-Aminolevulinate => Porphobilinogen. 2 5-Aminolevulinate <=> Porphobilinogen + 2 H2O (R00036, EC 4.2.1.24). Catalysed by porphobilinogen synthase: hemB (SPACI_051030).
(5) Porphobilinogen => Hydroxymethylbilane. 4 Porphobilinogen + H2O <=> Hydroxymethylbilane + 4 Ammonia (R00084, EC 2.5.1.61). Catalysed by hydroxymethylbilane synthase: hemC (SPACI_051050).
(6) Hydroxymethylbilane => Uroporphyrinogen III. Hydroxymethylbilane <=> Uroporphyrinogen III + H2O (R03165, EC 4.2.1.75). Catalysed by uroporphyrinogen III methyltransferase / synthase: cysG.
(7) Uroporphyrinogen III => Coproporphyrinogen III. Uroporphyrinogen III <=> Coproporphyrinogen III + 4 CO2 (R03197, EC 4.1.1.37). Catalysed by uroporphyrinogen decarboxylase: hemE_3 (SPACI_011460), hemE_6 (SPACI_045620).
(8) Coproporphyrinogen III => Protoporphyrinogen IX. Reaction R03220 or R06895.
(9) Protoporphyrinogen IX => Protoporphyrin. Reaction R03222 or R09489 or R12605.
(10) Protoporphyrin => Heme. Reaction R00310.

[Further reactions]
- Cob(I)yrinate a,c diamide => Adenosyl cobyrinate a,c diamide. Cob(I)yrinate a,c diamide + ATP <=> Adenosyl cobyrinate a,c diamide + Triphosphate (R05220, EC 2.5.1.17). Catalysed by cob(I)alamin adenosyltransferase: yvqK; cob(I)alamin adenosyltransferase: cobO_1, cobO_2, cobO_3.
- Uroporphyrinogen I => Coproporphyrinogen I. Uroporphyrinogen I <=> Coproporphyrinogen I + 4 CO2 (R04972, EC 4.1.1.37). Catalysed by uroporphyrinogen decarboxylase: hemE_3, hemE_6.
- Protoporphyrin => Magnesium protoporphyrin. ATP + Protoporphyrin + Magnesium cation + H2O <=> ADP + Orthophosphate + Magnesium protoporphyrin + 2 H+ (R03877, EC 6.6.1.1). Catalysed by magnesium chelatase subunit D: SPACI_010180; magnesium chelatase subunit I: SPACI_000440, bchI_1 (SPACI_008670).
- Cob(I)alamin => Cobamide coenzyme. ATP + Cob(I)alamin <=> Triphosphate + Cobamide coenzyme (R01492, EC 2.5.1.17). Catalysed by cob(I)alamin adenosyltransferase: yvqK; cob(I)alamin adenosyltransferase: cobO_1, cobO_2, cobO_3.
- L-Threonine => L-Threonine O-3-phosphate. L-Threonine + ATP <=> L-Threonine O-3-phosphate + ADP (R06531, EC 2.7.1.177). Catalysed by L-threonine kinase: pduX (SPACI_020980).
- L-Threonine O-3-phosphate => D-1-Aminopropan-2-ol O-phosphate. L-Threonine O-3-phosphate <=> D-1-Aminopropan-2-ol O-phosphate + CO2 (R06530, EC 4.1.1.81). Catalysed by threonine-phosphate decarboxylase: cobD_2 (SPACI_020990).
- Cobinamide => Adenosyl cobinamide. ATP + Cobinamide <=> Triphosphate + Adenosyl cobinamide (R07268, EC 2.5.1.17). Catalysed by cob(I)alamin adenosyltransferase: yvqK; cob(I)alamin adenosyltransferase: cobO_1, cobO_2, cobO_3.

[Modules complete in this genome]
- Heme biosynthesis, archaea, siroheme => heme (M00847)
